Cytoskeleton organisation > microtubular network > microtubule dynamics > cortical microtubule organisation > regulatory protein (CORD)
Malus domestica, MapMan bin assignment (PLAZA 5.0)

Identifier: 20.1.5.4.2
Parent bin: Cytoskeleton organisation > microtubular network > microtubule dynamics > cortical microtubule organisation

Genes assigned to this bin (8):
- MD04G1045400
- MD15G1190300
- MD13G1256500
- MD13G1091800
- MD02G1062500
- MD09G1177200
- MD17G1149100
- MD16G1092400
